Pathway: Ubiquinone and other terpenoid-quinone biosynthesis - Burkholderia latens
KEGG pathway blat00130
Organism: Burkholderia latens (Prokaryotes > Bacteria > Betaproteobacteria > Burkholderia)
Derived from the reference map by orthology, which does not show that the pathway is active here.
Class: Metabolism > Metabolism of cofactors and vitamins

[Ubiquinone biosynthesis, prokaryotes, chorismate (+ polyprenyl-PP) => ubiquinol (module M00117, complete in this genome)]
Step 1: Chorismate <=> 4-Hydroxybenzoate. 4-Hydroxybenzoate + Pyruvate <=> Chorismate (R01302, EC 4.1.3.40). Catalysed by chorismate lyase: WK25_11455.
Step 2: 4-Hydroxybenzoate + all-trans-Polyprenyl diphosphate => 4-Hydroxy-3-polyprenylbenzoate. all-trans-Polyprenyl diphosphate + 4-Hydroxybenzoate <=> 4-Hydroxy-3-polyprenylbenzoate + Diphosphate (R05000, EC 2.5.1.39). Catalysed by 4-hydroxybenzoate polyprenyltransferase: WK25_03480.
Step 3: 4-Hydroxy-3-polyprenylbenzoate => 2-Polyprenylphenol. 2-Polyprenylphenol + CO2 <=> 4-Hydroxy-3-polyprenylbenzoate (R04985, EC 4.1.1.98). Catalysed by 4-hydroxy-3-polyprenylbenzoate decarboxylase: WK25_04440; flavin prenyltransferase: WK25_00235.
Step 4: 2-Polyprenylphenol => 2-Polyprenyl-6-hydroxyphenol. 2-Polyprenylphenol + NADPH + H+ + Oxygen <=> 2-Polyprenyl-6-hydroxyphenol + NADP+ + H2O (R08768, EC 1.14.13.240). Catalysed by 2-polyprenylphenol 6-hydroxylase: WK25_00165.
Step 5: 2-Polyprenyl-6-hydroxyphenol => 2-Polyprenyl-6-methoxyphenol. 2-Polyprenyl-6-hydroxyphenol + S-Adenosyl-L-methionine <=> 2-Polyprenyl-6-methoxyphenol + S-Adenosyl-L-homocysteine (R08769, EC 2.1.1.222). Catalysed by 2-polyprenyl-6-hydroxyphenyl methylase / 3-demethylubiquinone-9 3-methyltransferase: WK25_04900.
Step 6: 2-Polyprenyl-6-methoxyphenol => 2-Methoxy-6-all-trans-polyprenyl-1,4-benzoquinol. 2-Polyprenyl-6-methoxyphenol + Oxygen <=> 2-Methoxy-6-all-trans-polyprenyl-1,4-benzoquinol + H2O (R12658, EC 1.14.13.-). Catalysed by 2-octaprenyl-6-methoxyphenol hydroxylase: WK25_03330.
Step 7: 2-Methoxy-6-all-trans-polyprenyl-1,4-benzoquinol => 5-Methoxy-2-methyl-3-(all-trans-polyprenyl)benzene-1,4-diol. S-Adenosyl-L-methionine + 2-Methoxy-6-all-trans-polyprenyl-1,4-benzoquinol <=> S-Adenosyl-L-homocysteine + 5-Methoxy-2-methyl-3-(all-trans-polyprenyl)benzene-1,4-diol (R09737, EC 2.1.1.201). Catalysed by demethylmenaquinone methyltransferase / 2-methoxy-6-polyprenyl-1,4-benzoquinol methylase: WK25_13240.
Step 8: 5-Methoxy-2-methyl-3-(all-trans-polyprenyl)benzene-1,4-diol => 3-Demethylubiquinol. 5-Methoxy-2-methyl-3-(all-trans-polyprenyl)benzene-1,4-diol + Reduced acceptor + Oxygen <=> 3-Demethylubiquinol + Acceptor + H2O (R12067, EC 1.14.99.60). Catalysed by 3-demethoxyubiquinol 3-hydroxylase: WK25_02635.
Step 9: 3-Demethylubiquinol => Ubiquinol. S-Adenosyl-L-methionine + 3-Demethylubiquinol <=> S-Adenosyl-L-homocysteine + Ubiquinol (R12657, EC 2.1.1.64). Catalysed by 2-polyprenyl-6-hydroxyphenyl methylase / 3-demethylubiquinone-9 3-methyltransferase: WK25_04900.

[Further reactions]
Demethylmenaquinol => Menaquinol. Demethylmenaquinol + S-Adenosyl-L-methionine <=> Menaquinol + S-Adenosyl-L-homocysteine (R09736, EC 2.1.1.163). Catalysed by demethylmenaquinone methyltransferase / 2-methoxy-6-polyprenyl-1,4-benzoquinol methylase: WK25_13240.
Phylloquinone => Phylloquinol. Phylloquinone + NADH + H+ <=> Phylloquinol + NAD+ (R03816, EC 1.6.5.2). Catalysed by NAD(P)H dehydrogenase (quinone): WK25_21460; NAD(P)H dehydrogenase (quinone): WK25_01165, WK25_07095, WK25_18415, WK25_18810.
Links 2-Polyprenyl-3-methyl-6-methoxy-1,4-benzoquinone and 2-Polyprenyl-3-methyl-5-hydroxy-6-methoxy-1,4-benzoquinone. 2-Polyprenyl-3-methyl-6-methoxy-1,4-benzoquinone + Reduced acceptor + Oxygen <=> 2-Polyprenyl-3-methyl-5-hydroxy-6-methoxy-1,4-benzoquinone + Acceptor + H2O (R08775, EC 1.14.13.-). Catalysed by 3-demethoxyubiquinol 3-hydroxylase: WK25_02635.
Menaquinone => Menaquinol. Menaquinone + H+ + NADH <=> Menaquinol + NAD+ (R02964, EC 1.6.5.2). Catalysed by NAD(P)H dehydrogenase (quinone): WK25_21460; NAD(P)H dehydrogenase (quinone): WK25_01165, WK25_07095, WK25_18415, WK25_18810.
3-(4-Hydroxyphenyl)pyruvate => Homogentisate. 3-(4-Hydroxyphenyl)pyruvate + Oxygen <=> Homogentisate + CO2 (R02521, EC 1.13.11.27). Catalysed by 4-hydroxyphenylpyruvate dioxygenase: WK25_01135, WK25_24295.
2-Polyprenyl-6-methoxyphenol + Oxygen <=> 2-Polyprenyl-6-methoxy-1,4-benzoquinone + H2O (R08773, EC 1.14.13.-). Catalysed by 2-octaprenyl-6-methoxyphenol hydroxylase: WK25_03330.
2-Polyprenyl-6-methoxy-1,4-benzoquinone + S-Adenosyl-L-methionine <=> 2-Polyprenyl-3-methyl-6-methoxy-1,4-benzoquinone + S-Adenosyl-L-homocysteine (R08774). Catalysed by demethylmenaquinone methyltransferase / 2-methoxy-6-polyprenyl-1,4-benzoquinol methylase: WK25_13240.

[Modules complete in this genome]
Ubiquinone biosynthesis, prokaryotes, chorismate (+ polyprenyl-PP) => ubiquinol (M00117)
